# L484_021780 targets

Organism: Morus notabilis
Source: PlantRegMap
Method: promoter motif matches that lie in conserved elements or pass the FunTFBS conservation filter

Targets with a functional binding site (FunTFBS) (20):
L484_009430, L484_014101, L484_024892, L484_025046, L484_020646, L484_027889, L484_019155, L484_022156, L484_019581, L484_003360, L484_028053, L484_026166, hypothetical, L484_020218, L484_013202, L484_009431, L484_009020, L484_022845, L484_011303, L484_022120

Targets with a motif in a conserved element (113):
L484_023355, L484_019723, L484_020963, L484_001844, L484_013714, L484_015227, L484_022647, L484_023168, L484_019280, L484_000960, L484_003403, L484_011875, L484_025614, L484_020216, L484_014467, L484_019858, L484_016752, L484_018013, L484_018479, L484_004233, L484_008843, L484_007381, L484_024478, L484_022388, L484_012939,
L484_015066, L484_027585, L484_024535, L484_006344, L484_020341, L484_027306, L484_011867, L484_024954, L484_008570, L484_005813, L484_023138, L484_017724, L484_004235, L484_016703, L484_001469, L484_016618, L484_001727, L484_003637, L484_001702, L484_016498, L484_001470, L484_019473, L484_013083, L484_016680, L484_021030,
L484_008938, L484_027779, L484_006661, L484_018638, L484_025981, L484_027006, L484_025554, L484_019276, L484_025395, L484_024069, L484_026018, L484_015827, L484_006061, L484_013010, L484_023475, L484_017664, L484_024238, L484_022675, L484_012615, L484_015869, Protein, L484_016457, L484_010286, L484_021928, L484_016460,
L484_005125, L484_011007, L484_009438, L484_026454, L484_023927, L484_022441, L484_001192, L484_024355, L484_024677, L484_019680, L484_003718, L484_001758, L484_019758, L484_018879, L484_005858, L484_004652, L484_023448, L484_023926, L484_024240, L484_026915, L484_012533, L484_025671, L484_014846, L484_017768, L484_010998,
L484_022042, L484_022041, L484_025498, L484_014152, L484_021757, L484_004093, L484_021898, L484_027809, L484_021788, L484_008539, L484_015154, L484_013608, L484_008761
